AMP biosynthesis via salvage pathway in Novipirellula galeiformis

Class: Purine metabolism. Proteins placed by automatic annotation (unreviewed entries).

Sub-pathway: AMP from ADP
Step 1 of 1: adenylate kinase (EC 2.7.4.3). Genes: adk_2 (Pla52o_30300, A0A5C6CF25), adk_1 (Pla52o_09730, A0A5C6CQ83)
  AMP + ATP = 2 ADP [RHEA:12973]

Sub-pathway: AMP from adenine
Step 1 of 1: adenine phosphoribosyltransferase (EC 2.4.2.7). Genes: apt (Pla52o_56290, A0A5C6BI22)
  AMP + diphosphate = 5-phospho-alpha-D-ribose 1-diphosphate + adenine [RHEA:16609]
